Ureide biosynthesis

Organism: Corymbia citriodora
Source: Plant Reactome R-CCI-1119407; GO: ureide biosynthetic process (GO:0010137)

Inferred computationally, by protein orthology, from the curated rice pathway; names of forms and residue numbers follow that pathway's proteins.

Parent pathway: Nucleotide metabolism

Steps, following the curated links (steps without a link are placed after those that make their inputs):

(1) Xanthine dehydrogenase
H2O + NAD+ [cytosol] + xanthine [cytosol] => H+ [cytosol] + NADH [cytosol] + urate [cytosol]
Catalysed by: Homologues of xanthine dehydrogenase [cytosol], xanthine dehydrogenase activity (EC 1.17.1.4)
Where:
  xanthine = 9H-xanthine
  urate = 7,9-dihydro-1H-purine-2,6,8(3H)-trione
  Homologues of xanthine dehydrogenase = any of gene-BT93_J0243, gene-BT93_J0244
Next: step 2

(2) Urate oxidase
H2O + O2 + urate [peroxisomal matrix] => 5-hydroxyisouric acid [peroxisomal matrix] + H2O2 [peroxisomal matrix]
Catalysed by: gene-BT93_L0525 [peroxisomal matrix], urate oxidase activity (EC 1.7.3.3)
Next: step 3

(3) Hydroxyisourate hydrolase
H2O + 5-hydroxyisouric acid [peroxisomal matrix] => 5-hydroxy-2-oxo-4-ureido-2,5-dihydro-1H imidazole-5-carboxylate [peroxisomal matrix]
Catalysed by: gene-BT93_D0983 [peroxisomal matrix], hydroxyisourate hydrolase activity (EC 3.5.2.17)

(4) IMP dehydrogenase
H2O + NAD+ [plastid stroma] + IMP [plastid stroma] => NADH [plastid stroma] + XMP [plastid stroma]
Catalysed by: gene-BT93_H3532 [plastid], IMP dehydrogenase activity (EC 1.1.1.205)
Where:
  XMP = 5'-xanthylate(2-)

(5) IMP dehydrogenase
H2O + NAD+ [peroxisomal matrix] + IMP [peroxisomal matrix] => NADH [peroxisomal matrix] + XMP [peroxisomal matrix]
Catalysed by: Homologues of CBS domain containing protein [peroxisomal matrix], IMP dehydrogenase activity (EC 1.1.1.205)
Where:
  Homologues of CBS domain containing protein = any of gene-BT93_I0811, gene-BT93_E1927

Genes (7): gene-BT93_D0983, gene-BT93_E1927, gene-BT93_H3532, gene-BT93_I0811, gene-BT93_J0243, gene-BT93_J0244, gene-BT93_L0525